A KEGG organism pathway
Organism: Mustela nigripes (black-footed ferret) (Eukaryotes > Animals > Mammals > Carnivora)
The steps and any description are KEGG's general ones. This genome's genes are matched to them by orthology.

[Interactions and regulation (reference wiring, genes placed by orthology)]
  RAPGEF4/RAPGEF3 activates the complex of RAP1A/RAP1B + RASSF5.
  The complex of RAP1A/RAP1B + RASSF5 activates the complex of ITGB1 + ITGA4, the complex of ITGAL + ITGB2 and the complex of 132026679 [ITGAM] + ITGB2.
  The complex of ITGAL + ITGB2 activates VAV3/VAV1/VAV2.
  The complex of ITGAL + ITGB2 acts indirectly on PTK2B.
  VAV3/VAV1/VAV2 activates RHOA.
  RHOA activates ROCK1/ROCK2.
  ROCK1/ROCK2 activates MYL2 group (MYL2, MYL5, MYL7, MYL9, MYL10, MYL11, 132009910 [MYL12], 132017265 [MYL12], 132023504 [MYL12], 132023505 [MYL12]).
  PTK2B acts indirectly on VAV3/VAV1/VAV2.
  VAV3/VAV1/VAV2 activates RAC2, CDC42/132000635 [CDC42]/132017383 [CDC42] and RAC1.
  JAM3 binds the complex of ITGB2 + 132026679 [ITGAM].
  F11R binds the complex of ITGB2 + ITGAL.
  132001193 [VCAM1] binds the complex of ITGB1 + ITGA4 and MSN/EZR.
  132001193 [VCAM1] acts indirectly on PIK3CD group (PIK3CD, PIK3CB, PIK3CA, PIK3R3, PIK3R2, PIK3R1).
  MSN/EZR acts indirectly on ACTG1/ACTB.
  PIK3CD group acts indirectly on RAC1.
  RAC1 activates the complex of CYBB + 132006021 [CYBA] + NCF2 + NCF1 + NCF4.
  MSN/EZR binds ICAM1.
  ICAM1 binds the complex of ITGAL + ITGB2.
  ICAM1 activates PLCG1/PLCG2.
  ICAM1 acts indirectly on RHOA.
  RHOA acts indirectly on PTK2, PXN and BCAR1.
  ROCK1/ROCK2 activates MYL2 group by phosphorylation.
  MYL2 group activates ACTG1/ACTB.
  ACTG1/ACTB binds CTNNA3/CTNNA2/CTNNA1.
  CTNNA3/CTNNA2/CTNNA1 binds CTNNB1.
  THY1 binds the complex of 132026679 [ITGAM] + ITGB2.
  THY1 inhibits ARHGAP35/ARHGAP5.
  ARHGAP35/ARHGAP5 inhibits RHOA.
  CXCL12 binds CXCR4.
  CXCR4 binds GNAI3/GNAI2/GNAI1.
  CXCR4 acts indirectly on PTK2B.
  GNAI3/GNAI2/GNAI1 activates PIK3CD group.
  PIK3CD group activates ITK/TXK.
  ITK/TXK activates VAV3/VAV1/VAV2.
  JAM2 binds the complex of ITGB1 + ITGA4.
  CD99/CD99L2 binds CD99/CD99L2.
  PECAM1 binds CTNNB1.
  PECAM1 dissociates from PECAM1.
  PRKCA/PRKCB/PRKCG acts indirectly on PTK2, PXN and BCAR1.
  RAP1A/RAP1B inhibits RHOA and SIPA1.
  RAP1A/RAP1B binds AFDN.
  CLDN19 group (CLDN19, CLDN10, CLDN7, CLDN23, CLDN2, CLDN34, CLDN17, CLDN8, CLDN18, CLDN16, CLDN1, CLDN11, CLDN14, CLDN25, CLDN12, CLDN20, CLDN5, CLDN15, CLDN3, CLDN4, CLDN6, CLDN9, OCLN, ESAM, 132006412 [CLDN], 132006490 [CLDN], 132025975 [CLDN]) binds CLDN19 group.
  CDH5 binds CTNND1 and CTNNB1.
  CDH5 dissociates from CDH5.

[Genes]
  PIK3CD (132001008): phosphatidylinositol 4,5-bisphosphate 3-kinase catalytic subunit delta isoform isoform X1 [K00922; EC 2.7.1.153]
  PIK3CB (132010495): LOW QUALITY PROTEIN: phosphatidylinositol 4,5-bisphosphate 3-kinase catalytic subunit beta isoform [K00922; EC 2.7.1.153]
  PIK3CA (132012033): phosphatidylinositol 4,5-bisphosphate 3-kinase catalytic subunit alpha isoform [K00922; EC 2.7.1.153]
  PLCG1 (132021927): 1-phosphatidylinositol 4,5-bisphosphate phosphodiesterase gamma-1 isoform X1 [K01116; EC 3.1.4.11]
  MMP2 (132004844): 72 kDa type IV collagenase [K01398; EC 3.4.24.24]
  MMP9 (132021985): matrix metalloproteinase-9 isoform X1 [K01403; EC 3.4.24.35]
  CTNNB1 (132011705): catenin beta-1 [K02105]
  PIK3R3 (132000809): phosphatidylinositol 3-kinase regulatory subunit gamma isoform X1 [K02649]
  PIK3R2 (132011173): phosphatidylinositol 3-kinase regulatory subunit beta [K02649]
  PIK3R1 (132028693): phosphatidylinositol 3-kinase regulatory subunit alpha isoform X1 [K02649]
  PRKCA (132003742): protein kinase C alpha type [K02677; EC 2.7.11.13]
  CXCR4 (132013919): C-X-C chemokine receptor type 4 [K04189]
  RAPGEF4 (132013837): rap guanine nucleotide exchange factor 4 isoform X1 [K04351]
  RAP1A (132001295): ras-related protein Rap-1A [K04353]
  RAC1 (132026481): ras-related C3 botulinum toxin substrate 1 isoform X1 [K04392]
  132000635: cell division control protein 42 homolog [K04393]
  CDC42 (132001733): cell division control protein 42 homolog isoform X1 [K04393]
  132017383: cell division control protein 42 homolog [K04393]
  MAPK14 (132017920): mitogen-activated protein kinase 14 isoform X1 [K04441; EC 2.7.11.24]
  MAPK13 (132017921): mitogen-activated protein kinase 13 isoform X1 [K04441; EC 2.7.11.24]
  MAPK11 (132019083): mitogen-activated protein kinase 11 [K04441; EC 2.7.11.24]
  MAPK12 (132019085): mitogen-activated protein kinase 12 isoform X1 [K04441; EC 2.7.11.24]
  RHOA (132011318): transforming protein RhoA [K04513]
  ROCK1 (132023518): rho-associated protein kinase 1 isoform X1 [K04514; EC 2.7.11.39]
  GNAI3 (132001262): guanine nucleotide-binding protein G(i) subunit alpha-3 [K04630]
  GNAI2 (132011347): guanine nucleotide-binding protein G(i) subunit alpha-2 [K04630]
  GNAI1 (132015994): guanine nucleotide-binding protein G(i) subunit alpha-1 [K04630]
  CTNND1 (132020991): catenin (cadherin-associated protein), delta 1 [K05690]
  CTNNA3 (132016296): catenin alpha-3 isoform X1 [K05691]
  CTNNA2 (132021409): catenin alpha-2 isoform X1 [K05691]
  CTNNA1 (132028558): catenin alpha-1 [K05691]
  ACTG1 (132003745): actin, cytoplasmic 2 [K05692]
  ACTB (132026463): actin, cytoplasmic 1 [K05692]
  ACTN1 (132000063): alpha-actinin-1 isoform X1 [K05699]
  ACTN4 (132004838): alpha-actinin-4 isoform X1 [K05699]
  VCL (132016526): vinculin isoform X1 [K05700]
  AFDN (132018466): afadin isoform X1 [K05702]
  ITGAL (132026714): integrin alpha-L isoform X1 [K05718]
  ITGB1 (132020196): integrin beta-1 [K05719]
  PTK2 (132014328): focal adhesion kinase 1 isoform X1 [K05725; EC 2.7.10.2]
  BCAR1 (132005689): breast cancer anti-estrogen resistance protein 1 isoform X1 [K05726]
  VAV3 (132001226): guanine nucleotide exchange factor VAV3 isoform X1 [K05730]
  VAV1 (132010871): proto-oncogene vav isoform X1 [K05730]
  VAV2 (132024270): guanine nucleotide exchange factor VAV2 isoform X1 [K05730]
  ARHGAP35 (132005749): rho GTPase-activating protein 35 [K05732]
  PXN (132023227): paxillin isoform X1 [K05760]
  MSN (132006703): moesin [K05763]
  PLCG2 (132005665): 1-phosphatidylinositol 4,5-bisphosphate phosphodiesterase gamma-2 [K05859; EC 3.1.4.11]
  PTK2B (131999727): protein-tyrosine kinase 2-beta isoform X1 [K05871; EC 2.7.10.2]
  CLDN19 (132000694): claudin-19 isoform X1 [K06087]
  CLDN10 (132002737): claudin-10 isoform X1 [K06087]
  CLDN7 (132004417): claudin-7 [K06087]
  132006412: claudin-22-like [K06087]
  132006490: LOW QUALITY PROTEIN: putative claudin-24 [K06087]
  CLDN23 (132006628): claudin-23 [K06087]
  CLDN2 (132006971): claudin-2 isoform X1 [K06087]
  CLDN34 (132009147): claudin-34 [K06087]
  CLDN17 (132010293): claudin-17 [K06087]
  CLDN8 (132010294): claudin-8 [K06087]
  CLDN18 (132011821): claudin-18 [K06087]
  CLDN16 (132011934): LOW QUALITY PROTEIN: claudin-16 [K06087]
  CLDN1 (132011937): claudin-1 isoform X1 [K06087]
  CLDN11 (132012056): claudin-11 [K06087]
  CLDN14 (132012385): claudin-14 [K06087]
  CLDN25 (132012987): putative claudin-25 [K06087]
  CLDN12 (132015092): claudin-12 [K06087]
  CLDN20 (132017511): claudin-20 [K06087]
  CLDN5 (132023429): claudin-5 [K06087]
  132025975: LOW QUALITY PROTEIN: claudin-6-like [K06087]
  CLDN15 (132026582): claudin-15 isoform X1 [K06087]
  CLDN3 (132026627): claudin-3 [K06087]
  CLDN4 (132026629): LOW QUALITY PROTEIN: claudin-4 [K06087]
  CLDN6 (132026987): claudin-6 [K06087]
  CLDN9 (132026988): LOW QUALITY PROTEIN: claudin-9 [K06087]
  OCLN (132028705): occludin [K06088]
  F11R (132025771): junctional adhesion molecule A isoform X1 [K06089]
  VASP (132005396): vasodilator-stimulated phosphoprotein isoform X1 [K06274]
  132026679: integrin alpha-M-like isoform X1 [K06461]
  ITGB2 (132012472): integrin beta-2 [K06464]
  PECAM1 (132004141): platelet endothelial cell adhesion molecule isoform X1 [K06471]
  ITGA4 (132013879): integrin alpha-4 [K06483]
  ICAM1 (132010965): intercellular adhesion molecule 1 [K06490]
  THY1 (132026940): thy-1 membrane glycoprotein [K06514]
  CD99 (132007549): CD99 antigen [K06520]
  CD99L2 (132007685): CD99 antigen-like protein 2 [K06520]
  132001193: vascular cell adhesion protein 1 [K06527]
  CDH5 (132006186): cadherin-5 [K06533]
  JAM2 (132012323): junctional adhesion molecule B [K06735]
  JAM3 (132025795): junctional adhesion molecule 3 [K06785]
  ESAM (132026572): endothelial cell adhesion molecule [K06787]
  PTPN11 (132023174): tyrosine-protein phosphatase non-receptor type 11 isoform X1 [K07293; EC 3.1.3.48]
  ITK (132028359): tyrosine-protein kinase ITK/TSK [K07363; EC 2.7.10.2]
  RAP1B (132019439): ras-related protein Rap-1b [K07836]
  RAC2 (132019253): ras-related C3 botulinum toxin substrate 2 [K07860]
  RHOH (132005565): Ras homolog gene family, member H [K07873]
  EZR (132018429): ezrin isoform X1 [K08007]
  132006021: cytochrome b-245, alpha polypeptide [K08009]
  NCF2 (132025451): neutrophil cytosolic factor 2 [K08010]
  NCF1 (132026644): neutrophil cytosolic factor 1 [K08011]
  NCF4 (132020469): neutrophil cytosolic factor 4 [K08012]
  SIPA1 (132018646): signal-induced proliferation-associated gene 1 [K08013]
  RAPGEF3 (132019619): rap guanine nucleotide exchange factor 3 isoform X1 [K08014]
  RASSF5 (132025678): Ras association domain-containing protein 5 [K08015]
  TXK (132005978): tyrosine-protein kinase TXK isoform X1 [K08016; EC 2.7.10.2]
  CXCL12 (132016597): stromal cell-derived factor 1 isoform X1 [K10031]
  MYL2 (132023807): myosin regulatory light chain 2, ventricular/cardiac muscle isoform isoform X1 [K10351]
  MYL5 (131998882): myosin light chain 5 [K12753]
  MYL7 (132015131): myosin regulatory light chain 2, atrial isoform [K12754]
  MYL9 (132021891): myosin regulatory light polypeptide 9 [K12755]
  MYL10 (132027152): myosin regulatory light chain 10 [K12756]
  132009910: myosin regulatory light chain 12B-like [K12757]
  132017265: myosin regulatory light chain 12B-like [K12757]
  132023504: myosin regulatory light polypeptide 9 [K12757]
  132023505: myosin regulatory light chain 12B [K12757]
  MYL11 (132026721): myosin regulatory light chain 11 isoform X1 [K12758]
  ARHGAP5 (131999871): Rho GTPase-activating protein 5 [K13709]
  ROCK2 (132021141): rho-associated protein kinase 2 [K17388; EC 2.7.11.39]
  PRKCB (132026832): protein kinase C beta type isoform X1 [K19662; EC 2.7.11.13]
  PRKCG (132004993): protein kinase C gamma type [K19663; EC 2.7.11.13]
  CYBB (132006792): NADPH oxidase 2 [K21421; EC 1.-.-.-]

Name of this pathway: Leukocyte transendothelial migration - Mustela nigripes (black-footed ferret)
KEGG pathway mnp04670
Class: Organismal Systems > Immune system
